Organism: Demequina mangrovi. Proteins placed by automatic annotation (unreviewed entries).

Sub-pathway: UDP-N-acetyl-alpha-D-glucosamine from N-acetyl-alpha-D-glucosamine 1-phosphate
Step 1 of 1: UDP-N-acetylglucosamine diphosphorylase (EC 2.7.7.23); glucosamine-1-phosphate N-acetyltransferase (EC 2.3.1.157). Genes: glmU (SAMN05421637_1578, A0A1H6YIG2)
  N-acetyl-alpha-D-glucosamine 1-phosphate + UTP + H(+) = UDP-N-acetyl-alpha-D-glucosamine + diphosphate [RHEA:13509]
  alpha-D-glucosamine 1-phosphate + acetyl-CoA = N-acetyl-alpha-D-glucosamine 1-phosphate + CoA + H(+) [RHEA:13725]

Pathway: UDP-N-acetyl-alpha-D-glucosamine biosynthesis (nucleotide-sugar biosynthesis) in Demequina mangrovi.
